A KEGG organism pathway
Organism: Burkholderia anthina (Prokaryotes > Bacteria > Betaproteobacteria > Burkholderia)
Genes are placed on KEGG's reference pathway by orthology. The organism may not use every step.
Only part of this genome's gene assignments is listed here.

## Reaction sequence 1 (genes listed for only part of it)
(1) L-Leucine <=> 4-Methyl-2-oxopentanoate. Reaction R01090.
(2) 4-Methyl-2-oxopentanoate + Enzyme N6-(lipoyl)lysine => [Dihydrolipoyllysine-residue (2-methylpropanoyl)transferase] S-(3-methylbutanoyl)dihydrolipoyllysine. 4-Methyl-2-oxopentanoate + Thiamin diphosphate <=> 3-Methyl-1-hydroxybutyl-ThPP + CO2 (R07601, EC 1.2.4.4). Catalysed by 2-oxoisovalerate dehydrogenase E1 component subunit alpha: JFN94_06065; 2-oxoisovalerate dehydrogenase E1 component subunit beta: JFN94_06070. Then: 3-Methyl-1-hydroxybutyl-ThPP + Enzyme N6-(lipoyl)lysine <=> [Dihydrolipoyllysine-residue (2-methylpropanoyl)transferase] S-(3-methylbutanoyl)dihydrolipoyllysine + Thiamin diphosphate (R07602, EC 1.2.4.4). Catalysed by 2-oxoisovalerate dehydrogenase E1 component subunit alpha: JFN94_06065; 2-oxoisovalerate dehydrogenase E1 component subunit beta: JFN94_06070.
(3) [Dihydrolipoyllysine-residue (2-methylpropanoyl)transferase] S-(3-methylbutanoyl)dihydrolipoyllysine => 3-Methylbutanoyl-CoA + Enzyme N6-(dihydrolipoyl)lysine. Reaction R04097.
(4) Enzyme N6-(dihydrolipoyl)lysine => Enzyme N6-(lipoyl)lysine. Enzyme N6-(dihydrolipoyl)lysine + NAD+ <=> Enzyme N6-(lipoyl)lysine + NADH + H+ (R07618, EC 1.8.1.4). Catalysed by dihydrolipoyl dehydrogenase: lpdA (JFN94_06080), lpdA (JFN94_07685), lpdA (JFN94_10855).
(5) From the product of step 3: 3-Methylbutanoyl-CoA => 3-Methylcrotonyl-CoA. 3-Methylbutanoyl-CoA + FAD <=> 3-Methylcrotonyl-CoA + FADH2 (R04095, EC 1.3.8.7). Catalysed by acyl-CoA dehydrogenase: JFN94_18955.
(6) 3-Methylcrotonyl-CoA => 3-Methylglutaconyl-CoA. ATP + 3-Methylcrotonyl-CoA + HCO3- <=> ADP + Orthophosphate + 3-Methylglutaconyl-CoA (R04138, EC 6.4.1.4). Catalysed by 3-methylcrotonyl-CoA carboxylase alpha subunit: JFN94_16385.
(7) 3-Methylglutaconyl-CoA <=> (S)-3-Hydroxy-3-methylglutaryl-CoA. Reaction R02085.
(8) (S)-3-Hydroxy-3-methylglutaryl-CoA => Acetoacetate. (S)-3-Hydroxy-3-methylglutaryl-CoA <=> Acetyl-CoA + Acetoacetate (R01360, EC 4.1.3.4). Catalysed by hydroxymethylglutaryl-CoA lyase: JFN94_08605, JFN94_15145.

## Further reactions
* 3-Methyl-2-oxobutanoic acid + Thiamin diphosphate => 2-Methyl-1-hydroxypropyl-ThPP. 3-Methyl-2-oxobutanoic acid + Thiamin diphosphate <=> 2-Methyl-1-hydroxypropyl-ThPP + CO2 (R07599, EC 1.2.4.4). Catalysed by 2-oxoisovalerate dehydrogenase E1 component subunit alpha: JFN94_06065; 2-oxoisovalerate dehydrogenase E1 component subunit beta: JFN94_06070.
* 2-Methyl-1-hydroxypropyl-ThPP + Enzyme N6-(lipoyl)lysine <=> [Dihydrolipoyllysine-residue (2-methylpropanoyl)transferase] S-(2-methylpropanoyl)dihydrolipoyllysine + Thiamin diphosphate (R07600, EC 1.2.4.4). Catalysed by 2-oxoisovalerate dehydrogenase E1 component subunit alpha: JFN94_06065; 2-oxoisovalerate dehydrogenase E1 component subunit beta: JFN94_06070.
* (S)-3-Methyl-2-oxopentanoic acid + Thiamin diphosphate => 2-Methyl-1-hydroxybutyl-ThPP. (S)-3-Methyl-2-oxopentanoic acid + Thiamin diphosphate <=> 2-Methyl-1-hydroxybutyl-ThPP + CO2 (R07603, EC 1.2.4.4). Catalysed by 2-oxoisovalerate dehydrogenase E1 component subunit alpha: JFN94_06065; 2-oxoisovalerate dehydrogenase E1 component subunit beta: JFN94_06070.
* Enzyme N6-(lipoyl)lysine + 2-Methyl-1-hydroxybutyl-ThPP => [Dihydrolipoyllysine-residue (2-methylpropanoyl)transferase] S-(2-methylbutanoyl)dihydrolipoyllysine + Thiamin diphosphate. 2-Methyl-1-hydroxybutyl-ThPP + Enzyme N6-(lipoyl)lysine <=> [Dihydrolipoyllysine-residue (2-methylpropanoyl)transferase] S-(2-methylbutanoyl)dihydrolipoyllysine + Thiamin diphosphate (R07604, EC 1.2.4.4). Catalysed by 2-oxoisovalerate dehydrogenase E1 component subunit alpha: JFN94_06065; 2-oxoisovalerate dehydrogenase E1 component subunit beta: JFN94_06070.
* (S)-2-Methylbutanoyl-CoA => 2-Methylbut-2-enoyl-CoA. (S)-2-Methylbutanoyl-CoA + Acceptor <=> 2-Methylbut-2-enoyl-CoA + Reduced acceptor (R03172, EC 1.3.8.7). Catalysed by acyl-CoA dehydrogenase: JFN94_18955.
* 2-Methylbut-2-enoyl-CoA => (2S,3S)-3-Hydroxy-2-methylbutanoyl-CoA. (2S,3S)-3-Hydroxy-2-methylbutanoyl-CoA <=> 2-Methylbut-2-enoyl-CoA + H2O (R04204, EC 4.2.1.17). Catalysed by enoyl-CoA hydratase: JFN94_02415.
* 2-Methylacetoacetyl-CoA => Propanoyl-CoA + Acetyl-CoA. Propanoyl-CoA + Acetyl-CoA <=> CoA + 2-Methylacetoacetyl-CoA (R00927, EC 2.3.1.16). Catalysed by acetyl-CoA acyltransferase: JFN94_13945.
* Acetyl-CoA <=> Acetoacetyl-CoA. 2 Acetyl-CoA <=> CoA + Acetoacetyl-CoA (R00238, EC 2.3.1.16, 2.3.1.9). Catalysed by acetyl-CoA C-acetyltransferase: JFN94_09000, JFN94_09580, JFN94_14230, JFN94_25750, JFN94_25780; acetyl-CoA acyltransferase: JFN94_13945.
* 2-Methylpropanoyl-CoA => 2-Methylprop-2-enoyl-CoA. 2-Methylpropanoyl-CoA + Acceptor <=> 2-Methylprop-2-enoyl-CoA + Reduced acceptor (R02661, EC 1.3.8.7). Catalysed by acyl-CoA dehydrogenase: JFN94_18955.
* 2-Methylprop-2-enoyl-CoA => (S)-3-Hydroxyisobutyryl-CoA. 2-Methylprop-2-enoyl-CoA + H2O <=> (S)-3-Hydroxyisobutyryl-CoA (R04224, EC 4.2.1.17). Catalysed by enoyl-CoA hydratase: JFN94_02415.
* (S)-Methylmalonate semialdehyde => Methylmalonate. (S)-Methylmalonate semialdehyde + NAD+ + H2O <=> Methylmalonate + NADH + H+ (R03869, EC 1.2.1.3). Catalysed by aldehyde dehydrogenase (NAD+): JFN94_08895, JFN94_12445, JFN94_19945, JFN94_28570.
* 3-Methylcrotonyl-CoA <=> 3-Hydroxyisovaleryl-CoA. 3-Hydroxyisovaleryl-CoA <=> 3-Methylcrotonyl-CoA + H2O (R04137, EC 4.2.1.17). Catalysed by enoyl-CoA hydratase: JFN94_02415.
* Acetoacetate <=> Acetoacetyl-CoA. Succinyl-CoA + Acetoacetate <=> Succinate + Acetoacetyl-CoA (R00410, EC 2.8.3.5). Catalysed by 3-oxoacid CoA-transferase subunit A: JFN94_07475; 3-oxoacid CoA-transferase subunit B: JFN94_07480.
* 2-Methyl-3-oxopropanoate => Propanoyl-CoA. 2-Methyl-3-oxopropanoate + CoA + NAD+ <=> Propanoyl-CoA + CO2 + NADH + H+ (R00922, EC 1.2.1.27). Catalysed by malonate-semialdehyde dehydrogenase (acetylating) / methylmalonate-semialdehyde dehydrogenase: JFN94_22995, JFN94_24280.
* L-3-Aminoisobutanoate <=> (S)-Methylmalonate semialdehyde. L-Alanine + (S)-Methylmalonate semialdehyde <=> Pyruvate + L-3-Aminoisobutanoate (R04187, EC 2.6.1.18). Catalysed by beta-alanine--pyruvate transaminase: JFN94_24275.

Name of this pathway: Valine, leucine and isoleucine degradation - Burkholderia anthina
KEGG pathway bann00280
Class: Metabolism > Amino acid metabolism

## Modules complete in this genome
* Leucine degradation, leucine => acetoacetate + acetyl-CoA (M00036)
